Predicted complex CGGBP1-PAX3-SPIN1-SPIN2B and others
Organism: Homo sapiens
Complex Portal accession: CPX-20597

Components:
PAX3 (Paired box protein Pax-3, UniProt P23760)
SPIN4 (Spindlin-4, UniProt Q56A73)
SPIN3 (Spindlin-3, UniProt Q5JUX0)
YRDC (Threonylcarbamoyl-AMP synthase, UniProt Q86U90)
SPIN2B (Spindlin-2B, UniProt Q9BPZ2)
SPINDOC (Spindlin interactor and repressor of chromatin-binding protein, UniProt Q9BUA3)
CGGBP1 (CGG triplet repeat-binding protein 1, UniProt Q9UFW8)
SPIN1 (Spindlin-1, UniProt Q9Y657)

hu.MAP: huMAP3_14242.1
Evidence: machine learning method evidence used in automatic assertion (ECO:0008004)